Organism: Chryseobacterium nematophagum. Proteins placed by automatic annotation (unreviewed entries).

Member: D-alanine--D-alanine ligase (EC 6.3.2.4). Genes: ddl (D1632_05100, A0A3M7LDL0)
  2 D-alanine + ATP = D-alanyl-D-alanine + ADP + phosphate + H(+) [RHEA:11224]
Member: UDP-N-acetylmuramate dehydrogenase (EC 1.3.1.98). Genes: murB (D1632_16145, A0A3M7LA59)
  UDP-N-acetyl-alpha-D-muramate + NADP(+) = UDP-N-acetyl-3-O-(1-carboxyvinyl)-alpha-D-glucosamine + NADPH + H(+) [RHEA:12248]
Member: glutamate racemase (EC 5.1.1.3). Genes: murI (D1632_05125, A0A3M7LD06)
  L-glutamate = D-glutamate [RHEA:12813]
Member: UDP-N-acetylmuramoyl-L-alanine--D-glutamate ligase (EC 6.3.2.9). Genes: murD (D1632_01665, A0A3M7LGJ2)
  UDP-N-acetyl-alpha-D-muramoyl-L-alanine + D-glutamate + ATP = UDP-N-acetyl-alpha-D-muramoyl-L-alanyl-D-glutamate + ADP + phosphate + H(+) [RHEA:16429]
Member: UDP-N-acetylglucosamine 1-carboxyvinyltransferase (EC 2.5.1.7). Genes: murA (D1632_16105, A0A3M7L8H6)
  phosphoenolpyruvate + UDP-N-acetyl-alpha-D-glucosamine = UDP-N-acetyl-3-O-(1-carboxyvinyl)-alpha-D-glucosamine + phosphate [RHEA:18681]
Member: UDP-N-acetylmuramate--L-alanine ligase (EC 6.3.2.8). Genes: murC (D1632_01680, A0A3M7LDV2)
  UDP-N-acetyl-alpha-D-muramate + L-alanine + ATP = UDP-N-acetyl-alpha-D-muramoyl-L-alanine + ADP + phosphate + H(+) [RHEA:23372]
Member: UDP-N-acetylmuramoyl-L-alanyl-D-glutamate--2,6-diaminopimelate ligase (EC 6.3.2.13). Genes: murE (D1632_01655, A0A3M7LD83)
  UDP-N-acetyl-alpha-D-muramoyl-L-alanyl-D-glutamate + meso-2,6-diaminopimelate + ATP = UDP-N-acetyl-alpha-D-muramoyl-L-alanyl-gamma-D-glutamyl-meso-2,6-diaminopimelate + ADP + phosphate + H(+) [RHEA:23676]
Member: peptidoglycan glycosyltransferase (EC 2.4.99.28). Genes: mtgA (D1632_08620, A0A3M7LA98)
  [GlcNAc-(1->4)-Mur2Ac(oyl-L-Ala-gamma-D-Glu-L-Lys-D-Ala-D-Ala)](n)-di-trans,octa-cis-undecaprenyl diphosphate + beta-D-GlcNAc-(1->4)-Mur2Ac(oyl-L-Ala-gamma-D-Glu-L-Lys-D-Ala-D-Ala)-di-trans,octa-cis-undecaprenyl diphosphate = [GlcNAc-(1->4)-Mur2Ac(oyl-L-Ala-gamma-D-Glu-L-Lys-D-Ala-D-Ala)](n+1)-di-trans,octa-cis-undecaprenyl diphosphate + di-trans,octa-cis-undecaprenyl diphosphate + H(+) [RHEA:23708]
Member: UDP-N-acetylmuramoyl-tripeptide--D-alanyl-D-alanine ligase (EC 6.3.2.10). Genes: murF (D1632_07905, A0A3M7LBW2)
  D-alanyl-D-alanine + UDP-N-acetyl-alpha-D-muramoyl-L-alanyl-gamma-D-glutamyl-meso-2,6-diaminopimelate + ATP = UDP-N-acetyl-alpha-D-muramoyl-L-alanyl-gamma-D-glutamyl-meso-2,6-diaminopimeloyl-D-alanyl-D-alanine + ADP + phosphate + H(+) [RHEA:28374]
Member: phospho-N-acetylmuramoyl-pentapeptide-transferase (EC 2.7.8.13). Genes: mraY (D1632_01660, A0A3M7LF40)
  UDP-N-acetyl-alpha-D-muramoyl-L-alanyl-gamma-D-glutamyl-meso-2,6-diaminopimeloyl-D-alanyl-D-alanine + di-trans,octa-cis-undecaprenyl phosphate = di-trans,octa-cis-undecaprenyl diphospho-N-acetyl-alpha-D-muramoyl-L-alanyl-D-glutamyl-meso-2,6-diaminopimeloyl-D-alanyl-D-alanine + UMP [RHEA:28386]
Member: undecaprenyldiphospho-muramoylpentapeptide beta-N-acetylglucosaminyltransferase (EC 2.4.1.227). Genes: murG (D1632_01675, A0A3M7LGJ8)
  di-trans,octa-cis-undecaprenyl diphospho-N-acetyl-alpha-D-muramoyl-L-alanyl-D-glutamyl-meso-2,6-diaminopimeloyl-D-alanyl-D-alanine + UDP-N-acetyl-alpha-D-glucosamine = di-trans,octa-cis-undecaprenyl diphospho-[N-acetyl-alpha-D-glucosaminyl-(1->4)]-N-acetyl-alpha-D-muramoyl-L-alanyl-D-glutamyl-meso-2,6-diaminopimeloyl-D-alanyl-D-alanine + UDP + H(+) [RHEA:31227]
Other members. Genes: D1632_14385 (A0A3M7L969)

Pathway: peptidoglycan biosynthesis (cell wall biogenesis) in Chryseobacterium nematophagum.
